# Acarbose and validamycin biosynthesis - Arachidicoccus terrestris
KEGG pathway atee00525
Organism: Arachidicoccus terrestris (Prokaryotes > Bacteria > Bacteroidota > Arachidicoccus)
Derived from the reference map by orthology, which does not show that the pathway is active here.
Class: Metabolism > Biosynthesis of other secondary metabolites

Reactions:
  D-Glucose 1-phosphate => dTDP-glucose. dTTP + D-Glucose 1-phosphate <=> Diphosphate + dTDP-glucose (R02328, EC 2.7.7.24). Catalysed by glucose-1-phosphate thymidylyltransferase: rfbA (K9M52_00025), K9M52_12475, rfbA (K9M52_16135).
  dTDP-glucose => dTDP-4-oxo-6-deoxy-D-glucose. dTDP-glucose <=> dTDP-4-oxo-6-deoxy-D-glucose + H2O (R06513, EC 4.2.1.46). Catalysed by dTDP-glucose 4,6-dehydratase: rfbB (K9M52_00030), rfbB (K9M52_16145).

Compounds on the reference map, across all species:
D-Glucose 1-phosphate; dTDP-glucose; dTDP-4-amino-4,6-dideoxy-D-glucose; Acarbose; dTDP-4-oxo-6-deoxy-D-glucose; Validamycin A; 2-epi-5-epi-Valiolone; 2-epi-5-epi-Valiolone 7-phosphate; 5-epi-Valiolone 7-phosphate; 5-epi-Valiolone; 2-Keto-5-epi-valiolone; Valienone; Valienone 7-phosphate; Salbostatin; Cetoniacytone A; Validoxylamine A; alpha-D-Sedoheptulopyranose 7-phosphate; Acarbose 7IV-phosphate; 5-epi-Valiolol 7-phosphate; 1-epi-Valienol 7-phosphate; 1,7-Diphospho-1-epi-valienol; NDP-1-epi-valienol 7-phosphate; dTDP-acarviose-7-phosphate; 1-epi-Valienol 1-phosphate; NDP-1-epi-valienol; Salbostatin 6'-phosphate; Validamine 7-phosphate; Validone 7-phosphate; Validoxylamine A 7'-phosphate; 2-Amino-5-epi-valiolone; 2-Aminovalienone; Cetoniacytone B; Validamycin B; Valienol 1-phosphate; GDP-valienol; Valienol 7-phosphate

Related pathways:
  Pentose phosphate pathway; Amino sugar and nucleotide sugar metabolism
